Target: Tph2
Organism: Rattus norvegicus (translated from human by orthology)
Identifier: Q8CGU9
Protein name: Tryptophan 5-hydroxylase 2

Regulation collected from pathway and interaction resources:
1. Prkaca activates Tph2 [PhosphoSite, SIGNOR, iPTMnet; PMID 15663479, 17973628, 18339632]
2. Phosphorylation at Ser19 by Prkaca [SIGNOR; PMID 18339632]; Prkaca [PhosphoSite, SIGNOR; PMID 18339632]